Organism: Sequoiadendron giganteum
Source: MapMan bin assignment (PLAZA 5.0)

Genes assigned to this bin (2):
- SEGI_04112
- SEGI_26005

MapMan bin: Cell cycle organisation > DNA replication > maturation > auxiliary factor (JHS1/DNA2)
Identifier: 13.2.4.4
Parent bin: Cell cycle organisation > DNA replication > maturation
